N-acetylmuramate degradation in Flavobacterium croceum DSM 17960

Class: Amino-sugar metabolism. Proteins placed by automatic annotation (unreviewed entries).

Member: N-acetylmuramic acid 6-phosphate etherase (EC 4.2.1.126). Genes: murQ (Q361_102206, A0A2S4NB17)
  N-acetyl-D-muramate 6-phosphate + H2O = N-acetyl-D-glucosamine 6-phosphate + (R)-lactate [RHEA:26410]
